Organism: Chelydra serpentina. Proteins placed by automatic annotation (unreviewed entries).

Member: glycine hydroxymethyltransferase (EC 2.1.2.1). Genes: ENSCSRG00000017797.1 (A0A8C3T271)
  (6R)-5,10-methylene-5,6,7,8-tetrahydrofolate + glycine + H2O = (6S)-5,6,7,8-tetrahydrofolate + L-serine [RHEA:15481]
Member: methylenetetrahydrofolate reductase (NADPH) (EC 1.5.1.53); methylenetetrahydrofolate reductase [NAD(P)H] (EC 1.5.1.20). Genes: ENSCSRG00000009223.1 (A0A8C3SCV5)
  (6S)-5-methyl-5,6,7,8-tetrahydrofolate + NADP(+) = (6R)-5,10-methylene-5,6,7,8-tetrahydrofolate + NADPH + H(+) [RHEA:19817]
Member: methenyltetrahydrofolate cyclohydrolase (EC 3.5.4.9); formate--tetrahydrofolate ligase (EC 6.3.4.3). Genes: ENSCSRG00000016336.1 (A0A8C3T0U5)
  (6R)-5,10-methenyltetrahydrofolate + H2O = (6R)-10-formyltetrahydrofolate + H(+) [RHEA:23700]
  (6S)-5,6,7,8-tetrahydrofolate + formate + ATP = (6R)-10-formyltetrahydrofolate + ADP + phosphate [RHEA:20221]
Other members. Genes: ENSCSRG00000008937.1 (A0A8C3SKC2), ENSCSRG00000020008.1 (A0A8C3TCE4), SHMT1 (G0U57_015551, A0A8T1T2L7)

Pathway: tetrahydrofolate interconversion (one-carbon metabolism) in Chelydra serpentina.
